Amino acid metabolism > biosynthesis > glutamate family > glutamate-derived amino acids > proline > main pathway > pyrroline-5-carboxylate reductase
Malus domestica, MapMan bin assignment (PLAZA 5.0)

Identifier: 4.1.1.1.4.1.2
Parent bin: Amino acid metabolism > biosynthesis > glutamate family > glutamate-derived amino acids > proline > main pathway

Genes assigned to this bin (4):
- MD12G1094200
- MD12G1091800
- MD14G1084400
- MD12G1094100
